Root angle formation: elongation and curvature response

Organism: Arachis ipaensis
Source: Plant Reactome R-AIP-9916190; GO: gravitropism (GO:0009630)

Inferred computationally, by protein orthology, from the curated rice pathway; names of forms and residue numbers follow that pathway's proteins.

Part of: Root gravitropism
Sub-pathways:
- Reactive oxygen species (ROS) homeostasis

Genes (sub-pathways included) (11): Araip.0J9BI, Araip.1UL19, Araip.8J9ZU, Araip.G1DUK, Araip.GM90H, Araip.HQ9VR, Araip.IZZ7G, Araip.N9ZCQ, Araip.NJG8K, Araip.WW4BP, Araip.ZM5V6
Oryza sativa Japonica Group genes: CPK13, CPK5, RBOHE, RBOHF